Organism: Rattus norvegicus
Category: Protein Pathway / Immunological; Gene Regulatory; Kinase Signaling; Cellular Response
Propagated by homology from PW070885

## Summary
The BCR signalling pathway is a pathway that plays a vital role in the development and all other functions of B-cells, which means it is vital for the immune response. The BCR, also known as the B-cell receptor, is usually found on the outer membrane of B-cells. B-cells grab antigens from immune synapses, through a number of processes including cell spreading and receptor transport. After these have been performed, endocytosis and antigen-presentation occur. B-cells manipulate the dynamic of BCR-antigen bonds. They group and spread the antigen, increasing the relation with BCR, which creates sensitivity. The two main functions of the BCR pathway is to signal transduction, and the second is to prepare the antigen for processing by the helper T cells. Any defects in this pathway may lead to the patient being immunodeficient, or having B-cell malignancy.

## Reactions and transport
1. Transport: Calcium [Extracellular Space] => Calcium [Cytoplasm]; transporter: Calcium release-activated calcium channel protein 1 (Orai1)
2. 1-phosphatidylinositol 4,5-bisphosphate phosphodiesterase gamma-1 (Plcg1) + Water => Phosphatidylinositol 4,5-bisphosphate; in Cytoplasm
3. Phosphatidylinositol 4,5-bisphosphate => Inositol 1,4,5-trisphosphate; in Cytoplasm
4. Phosphatidylinositol 4,5-bisphosphate => Diacylglycerol; in Cytoplasm
5. Nuclear factor of activated T-cells (Rattus norvegicus)_Phosphate (Nfat5) => Nuclear factor of activated T-cells 5 (Nfat5) + Phosphate; in Cytoplasm

## Regulation
SHC-transforming protein 1 (Shc1) with phosphorylation activates (+) GRB2/SOS complex (Grb2, Rasgrf1)
GRB2/SOS complex (Grb2, Rasgrf1) activates (+) GTPase HRas (Hras) with GTP
Tyrosine-protein kinase SYK (Syk) with Phosphate activates (+) Tyrosine-protein kinase BTK with Phosphate
Tyrosine-protein kinase SYK (Syk) with Phosphate activates (+) 1-phosphatidylinositol 4,5-bisphosphate phosphodiesterase gamma-1 (Plcg1) with phosphate
Tyrosine-protein kinase SYK (Syk) with Phosphate activates (+) Proto-oncogene vav (Vav1) with Phosphate
Tyrosine-protein kinase SYK (Syk) with Phosphate activates (+) SHC-transforming protein 1 (Shc1) with phosphorylation
Diacylglycerol activates (+) Protein kinase C complex (Prkcb, Prkca)
Calcium activates (+) Protein kinase C complex (Prkcb, Prkca)
Protein kinase C complex (Prkcb, Prkca) activates (+) ETS domain-containing protein Elk-1 (Elk1)
GTPase HRas (Hras) with GTP activates (+) RAF proto-oncogene serine/threonine-protein kinase (Raf1) with Phosphate
Tyrosine-protein kinase SYK (Syk) with Phosphate activates (+) B-cell linker protein (Blnk) with Phosphate
[B-cell antigen receptor complex-associated protein:B-cell receptor:Phosphate] activates (+) Tyrosine-protein kinase Lyn (Lyn)
Tyrosine-protein kinase Lyn (Lyn) activates (+) Tyrosine-protein kinase SYK (Syk) with Phosphate
Tyrosine-protein kinase Lyn (Lyn) activates (+) B-cell linker protein (Blnk) with Phosphate
Active Dual specificity mitogen-activated protein kinase kinase 1 (Map2k1) activates (+) Mitogen-activated protein kinase 3 (Mapk3) with Phosphate
Ras-related C3 botulinum toxin substrate 1 (Rac1) activates (+) Mitogen-activated protein kinase kinase kinase 1 (Map3k1) without Magnesium
Mitogen-activated protein kinase kinase kinase 1 (Map3k1) without Magnesium activates (+) Mitogen-activated protein kinase 8 (Mapk8) without Magnesium
Mitogen-activated protein kinase kinase kinase 1 (Map3k1) without Magnesium activates (+) Mitogen-activated protein kinase 14 with Magnesium
Mitogen-activated protein kinase 14 with Magnesium activates (+) FOS,JUN Complex (Jun, Fos)
RAF proto-oncogene serine/threonine-protein kinase (Raf1) with Phosphate activates (+) Active Dual specificity mitogen-activated protein kinase kinase 1 (Map2k1)
Mitogen-activated protein kinase 3 (Mapk3) with Phosphate activates (+) FOS,JUN Complex (Jun, Fos)
Proto-oncogene vav (Vav1) with Phosphate activates (+) Ras-related C3 botulinum toxin substrate 1 (Rac1)
protein phosphatase 3 (Ppp3cb, Ppp3ca) activates (+) [Nuclear factor of activated T-cells:Phosphate]
Calcium activates (+) Calmodulin(123)
Calmodulin(123) activates (+) protein phosphatase 3 (Ppp3cb, Ppp3ca)
GTPase HRas with GTP activates (+) GTPase HRas with GDP, Phosphate
Mitogen-activated protein kinase 8 (Mapk8) without Magnesium activates (+) FOS,JUN Complex (Jun, Fos)

## Proteins
B29/Ig-beta/CD79b (Cd79b, F1MAP5); Uncharacterized protein (Cd79a, F1MAC3); B-cell receptor; Protein kinase C beta type (Prkcb, P68403); Proto-oncogene vav (Vav1, P54100); Protein kinase C alpha type (Prkca, P05696); Tyrosine-protein kinase Lyn (Lyn, Q63320); Mitogen-activated protein kinase 8 (Mapk8, P49185); Proto-oncogene tyrosine-protein kinase LCK (Lck, B1H265); Transcription factor AP-1 (Jun, P17325); Tyrosine-protein kinase SYK (Syk, Q64725); 1-phosphatidylinositol 4,5-bisphosphate phosphodiesterase gamma-1 (Plcg1, P10686); B-cell linker protein (Blnk, Q4KM52); Serine/threonine-protein phosphatase 2B catalytic subunit beta isoform (Ppp3cb, Q6LDJ7); RAF proto-oncogene serine/threonine-protein kinase (Raf1, P11345); Proto-oncogene c-Fos (Fos, Q4FDN1); ETS domain-containing protein Elk-1 (Elk1, A4GTP4); SHC-transforming protein 1 (Shc1, Q5M824); GTPase HRas (Hras, Q5RJJ8); Calcium release-activated calcium channel protein 1 (Orai1, Q5M848); Mitogen-activated protein kinase kinase kinase 1 (Map3k1, Q62925); Nuclear factor of activated T-cells 5 (Nfat5, D3ZGB1); Ras-related C3 botulinum toxin substrate 1 (Rac1, Q6RUV5); Calmodulin-3 (Calm3, P0DP31); Growth factor receptor-bound protein 2 (Grb2, Q5BKA7); Serine/threonine-protein phosphatase 2B catalytic subunit alpha isoform (Ppp3ca, Q9Z1I5); Ras-specific guanine nucleotide-releasing factor 1 (Rasgrf1, P28818); Mitogen-activated protein kinase 3 (Mapk3, Q9JJ13); Dual specificity mitogen-activated protein kinase kinase 1 (Map2k1, Q5EBD5)

## Metabolites
Calcium; Diacylglycerol; Inositol 1,4,5-trisphosphate; Phosphate; Phosphatidylinositol 4,5-bisphosphate; Water

## References
PMID 2840660, PMID 8392838, PMID 7518429, PMID 15057822, PMID 23233732, PMID 15489334, PMID 23109337, PMID 9295361

Pathway: BCR Signaling Pathway (SMP0120964, PW122227)